Organism: Cardamine hirsuta
Source: MapMan bin assignment (PLAZA 5.0)

Genes assigned to this bin (10):
CARHR020480, CARHR069200, CARHR122890, CARHR128920, CARHR155480, CARHR178800, CARHR189700, CARHR200860, CARHR227450, CARHR276490

MapMan bin: Cytoskeleton organisation > microtubular network > alpha-beta-Tubulin heterodimer > component beta-Tubulin
Identifier: 20.1.1.2
Parent bin: Cytoskeleton organisation > microtubular network > alpha-beta-Tubulin heterodimer
